UDP-N-acetyl-alpha-D-glucosamine biosynthesis in Metapseudomonas resinovorans NBRC 106553

Class: Nucleotide-sugar biosynthesis. Proteins placed by automatic annotation (unreviewed entries).

Sub-pathway: UDP-N-acetyl-alpha-D-glucosamine from N-acetyl-alpha-D-glucosamine 1-phosphate
Step 1 of 1: UDP-N-acetylglucosamine diphosphorylase (EC 2.7.7.23); glucosamine-1-phosphate N-acetyltransferase (EC 2.3.1.157). Genes: glmU (PCA10_56340, S6B2D7)
  N-acetyl-alpha-D-glucosamine 1-phosphate + UTP + H(+) = UDP-N-acetyl-alpha-D-glucosamine + diphosphate [RHEA:13509]
  alpha-D-glucosamine 1-phosphate + acetyl-CoA = N-acetyl-alpha-D-glucosamine 1-phosphate + CoA + H(+) [RHEA:13725]
